Organism: Arthrobacter psychrochitiniphilus. Proteins placed by automatic annotation (unreviewed entries).

Sub-pathway: D-alanine from L-alanine
Step 1 of 1: alanine racemase (EC 5.1.1.1). Genes: alr (CVS29_06935, A0A2V3DTS3)
  L-alanine = D-alanine [RHEA:20249]

Pathway: D-alanine biosynthesis (amino-acid biosynthesis) in Arthrobacter psychrochitiniphilus.
